Pathway: Biosynthesis of various plant secondary metabolites - Salvia hispanica (chia)
KEGG pathway shis00999
Organism: Salvia hispanica (chia) (Eukaryotes > Plants > Eudicots > Mint family)
The steps and any description are KEGG's general ones. This genome's genes are matched to them by orthology.
Class: Metabolism > Biosynthesis of other secondary metabolites

Mugineic acid biosynthesis, methionine => 3-epihydroxymugineic acid (module M00953, partly present):
1. L-Methionine => S-Adenosyl-L-methionine. Orthophosphate + Diphosphate + S-Adenosyl-L-methionine <=> ATP + L-Methionine + H2O (R00177, EC 2.5.1.6). Catalysed by S-adenosylmethionine synthetase: 125189239, 125204974, MAT3 (125207687), SAM-2 (125212817), 125221340, 125222860.
2. S-Adenosyl-L-methionine => Nicotianamine. 3 S-Adenosyl-L-methionine <=> 3 5'-Methylthioadenosine + Nicotianamine (R00075, EC 2.5.1.43). Catalysed by nicotianamine synthase: NAS4 (125193681), 125219049.
3. Nicotianamine => 3''-Deamino-3''-oxonicotianamine. Reaction R07277. No gene is listed for this step.
4. 3''-Deamino-3''-oxonicotianamine => 2'-Deoxymugineic acid. 2'-Deoxymugineic acid + NAD+ <=> 3''-Deamino-3''-oxonicotianamine + NADH + H+ (R07141, EC 1.1.1.285). Catalysed by 3''-deamino-3''-oxonicotianamine reductase: 125189194, 125205405, 125211037, 125201653. Alternatively: 2'-Deoxymugineic acid + NADP+ <=> 3''-Deamino-3''-oxonicotianamine + NADPH + H+ (R07142, EC 1.1.1.285). Catalysed by 3''-deamino-3''-oxonicotianamine reductase: 125189194, 125205405, 125211037, 125201653.
5. 2'-Deoxymugineic acid => Mugineic acid. Reaction R07185. No gene is listed for this step.
6. Mugineic acid => 3-Epihydroxymugineic acid. Reaction R07186. No gene is listed for this step.
7. From the product of step 4: 2'-Deoxymugineic acid => 3-Epihydroxy-2'-deoxymugineic acid. Reaction R07187. No gene is listed for this step.
8. 3-Epihydroxy-2'-deoxymugineic acid => 3-Epihydroxymugineic acid. Reaction R12826. No gene is listed for this step.

Further reactions:
* (S)-2,3-Epoxysqualene <=> beta-Amyrin (R06469, EC 5.4.99.39). Catalysed by beta-amyrin synthase: 125222443.
* beta-Amyrin => Oleanolic acid. beta-Amyrin + 3 Oxygen + 3 [Reduced NADPH---hemoprotein reductase] <=> Oleanolic acid + 3 [Oxidized NADPH---hemoprotein reductase] + 4 H2O (R10924, EC 1.14.14.126). Catalysed by beta-amyrin 28-monooxygenase: 125191080, 125216870, 125192659, 125206062, 125206064, 125206716, 125206718, 125217053, 125193514, 125218485, 125197414, 125212910, 125203422, 125224035.
* (+)-Pinoresinol => Lariciresinol. Lariciresinol + NADP+ <=> (+)-Pinoresinol + NADPH + H+ (R10225, EC 1.23.1.1). Catalysed by pinoresinol/lariciresinol reductase: 125212402, 125214001.
* Lariciresinol => Secoisolariciresinol. Secoisolariciresinol + NADP+ <=> Lariciresinol + NADPH + H+ (R10226, EC 1.23.1.2). Catalysed by pinoresinol/lariciresinol reductase: 125212402, 125214001.
* (-)-Pinoresinol => (-)-Lariciresinol. (-)-Lariciresinol + NADP+ <=> (-)-Pinoresinol + NADPH + H+ (R10227, EC 1.23.1.3). Catalysed by pinoresinol/lariciresinol reductase: 125212402, 125214001.
* (-)-Lariciresinol => (+)-Secoisolariciresinol. (+)-Secoisolariciresinol + NADP+ <=> (-)-Lariciresinol + NADPH + H+ (R10228, EC 1.23.1.4). Catalysed by pinoresinol/lariciresinol reductase: 125212402, 125214001.
* cis-beta-D-Glucosyl-2-hydroxycinnamate => cis-2-Hydroxycinnamate. cis-beta-D-Glucosyl-2-hydroxycinnamate + H2O <=> cis-2-Hydroxycinnamate + D-Glucose (R04998, EC 3.2.1.21). Catalysed by beta-glucosidase: 125188555, 125206086, BGLU40 (125211287), 125211420, 125213451, 125202586; beta-glucosidase: 125186084, 125189033, 125188449, 125186158, 125215772, 125208177, 125218487, 125201096, 125221691, 125222516, 125214096, 125222700, 125214871; beta-glucosidase: 125193650, 125211001, 125211391.
* Scopoletin => Scopolin. UDP-glucose + Scopoletin <=> UDP + Scopolin (R03594, EC 2.4.1.128). Catalysed by scopoletin glucosyltransferase: 125217916, 125218668, 125219014, 125219546, 125222947, 125224262.
* 3-Dehydroshikimate => 3,5-Dehydroshikimate. 3-Dehydroshikimate + NADP+ <=> 3,5-Dehydroshikimate + NADPH + H+ (R12885, EC 1.1.1.25). Catalysed by 3-dehydroquinate dehydratase / shikimate dehydrogenase: 125187442, 125191797, MEE32 (125203095).
* Gallate => 1-O-Galloyl-beta-D-glucose. UDP-glucose + Gallate <=> UDP + 1-O-Galloyl-beta-D-glucose (R03297, EC 2.4.1.136). Catalysed by gallate 1-beta-glucosyltransferase: 125217803, 125198189, 125220095, 125220118.
